Pathway: Bacterial invasion of epithelial cells - Leopardus geoffroyi (Geoffroy's cat)
KEGG pathway lgf05100
Organism: Leopardus geoffroyi (Geoffroy's cat) (Eukaryotes > Animals > Mammals > Carnivora)
The steps and any description are KEGG's general ones. This genome's genes are matched to them by orthology.
Class: Human Diseases > Infectious disease: bacterial

[Interactions and regulation (reference wiring, genes placed by orthology)]
- CDH1 activates CTNNB1.
- CTNNB1 is linked to CTNNA3/CTNNA1/CTNNA2 and ARHGAP10 (relation type not given).
- ARHGAP10 activates ACTB/ACTG1.
- CBL ubiquitinates MET.
- MET phosphorylates GAB1.
- GAB1 activates PIK3R1 group (PIK3R1, PIK3R2, PIK3CD, PIK3CA, PIK3CB, 123597809 [PIK3R1_2_3]) and CRKL/CRK.
- PIK3R1 group activates CDC42/123588740 [CDC42].
- CDC42/123588740 [CDC42] activates WASL.
- WASL activates ACTR2 group (ACTR2, ACTR3, ACTR3B, ARPC5, ARPC5L, ARPC4, ARPC3, ARPC1B, ARPC1A, ARPC2).
- ACTR2 group activates ACTB/ACTG1.
- CRKL/CRK activates DOCK1.
- DOCK1 activates RAC1.
- RAC1 activates WASF1/WASF2.
- WASF1/WASF2 activates ACTR2 group.
- SRC activates CTTN/HCLS1 and PTK2.
- CTTN/HCLS1 activates DNM3/DNM1/DNM2.
- PTK2 activates BCAR1.
- BCAR1 phosphorylates PXN.
- PXN activates ACTB/ACTG1.
- FN1 activates ITGA5/ITGB1.
- ITGA5/ITGB1 activates ILK.
- ILK phosphorylates PXN.
- ARHGEF26 activates RHOG/123595098 [RHOG].
- RHOG/123595098 [RHOG] activates ELMO1/ELMO2/ELMO3.
- ELMO1/ELMO2/ELMO3 activates DOCK1.
- RHOA activates ACTB/ACTG1.
- VCL activates ACTB/ACTG1.

[Genes]
- PIK3CD (123599786): phosphatidylinositol-4,5-bisphosphate 3-kinase catalytic subunit alpha/beta/delta [K00922; EC 2.7.1.153]
- PIK3CA (123611221): phosphatidylinositol-4,5-bisphosphate 3-kinase catalytic subunit alpha/beta/delta [K00922; EC 2.7.1.153]
- PIK3CB (123611503): phosphatidylinositol-4,5-bisphosphate 3-kinase catalytic subunit alpha/beta/delta [K00922; EC 2.7.1.153]
- DNM3 (123585098): dynamin 1/3 [K01528; EC 3.6.5.5]
- DNM1 (123592484): dynamin 1/3 [K01528; EC 3.6.5.5]
- CTNNB1 (123575759): catenin beta 1 [K02105]
- 123597809: phosphoinositide-3-kinase regulatory subunit alpha/beta/delta [K02649]
- PIK3R1 (123606583): phosphoinositide-3-kinase regulatory subunit alpha/beta/delta [K02649]
- PIK3R2 (123607407): phosphoinositide-3-kinase regulatory subunit alpha/beta/delta [K02649]
- RAC1 (123589226): Ras-related C3 botulinum toxin substrate 1 [K04392]
- 123588740: cell division control protein 42 [K04393]
- CDC42 (123597344): cell division control protein 42 [K04393]
- CRKL (123587674): C-crk adapter molecule crk [K04438]
- CRK (123604418): C-crk adapter molecule crk [K04438]
- RHOA (123607487): Ras homolog gene family, member A [K04513]
- CLTA (123593528): clathrin light chain A [K04644]
- CLTB (123610008): clathrin light chain B [K04645]
- CLTCL1 (123588527): clathrin heavy chain [K04646]
- CLTC (123604488): clathrin heavy chain [K04646]
- CBL (123600780): E3 ubiquitin-protein ligase CBL [K04707; EC 2.3.2.27]
- MET (123606743): proto-oncogene tyrosine-protein kinase Met [K05099; EC 2.7.10.1]
- CDH1 (123579359): (RefSeq) cadherin-1 [K05689]
- CTNNA3 (123576579): catenin alpha [K05691]
- CTNNA1 (123580457): catenin alpha [K05691]
- CTNNA2 (123581029): catenin alpha [K05691]
- ACTB (123589369): actin beta/gamma 1 [K05692]
- ACTG1 (123604130): actin beta/gamma 1 [K05692]
- VCL (123577408): vinculin [K05700]
- SRC (123580240): tyrosine-protein kinase Src [K05704; EC 2.7.10.2]
- FN1 (123599427): (RefSeq) fibronectin isoform X1 [K05717]
- ITGB1 (123590499): (RefSeq) integrin beta-1 isoform X1 [K05719]
- PTK2 (123585404): focal adhesion kinase 1 [K05725; EC 2.7.10.2]
- BCAR1 (123579458): breast cancer anti-estrogen resistance 1 [K05726]
- WASF2 (123597446): WAS protein family, member 2 [K05748]
- WASF1 (123608851): WAS protein family, member 1 [K05753]
- ARPC5 (123584955): actin related protein 2/3 complex, subunit 5 [K05754]
- ARPC5L (123592817): actin related protein 2/3 complex, subunit 5 [K05754]
- ARPC4 (123605960): actin related protein 2/3 complex, subunit 4 [K05755]
- ARPC3 (123588223): actin related protein 2/3 complex, subunit 3 [K05756]
- ARPC1B (123589111): actin related protein 2/3 complex, subunit 1A/1B [K05757]
- ARPC1A (123589756): actin related protein 2/3 complex, subunit 1A/1B [K05757]
- ARPC2 (123599461): actin related protein 2/3 complex, subunit 2 [K05758]
- PXN (123587994): (RefSeq) paxillin isoform X1 [K05760]
- CTTN (123602063): cortactin [K06106]
- HCLS1 (123610948): cortactin [K06106]
- ILK (123601302): integrin-linked kinase [K06272; EC 2.7.11.1]
- CAV1 (123606741): caveolin 1 [K06278]
- SHC1 (123586715): SHC-transforming protein 1 [K06279]
- ITGA5 (123592026): (RefSeq) integrin alpha-5 [K06484]
- 123595098: Ras homolog gene family, member G [K07863]
- RHOG (123601232): Ras homolog gene family, member G [K07863]
- GAB1 (123591974): GRB2-associated-binding protein 1 [K09593]
- ELMO1 (123606704): engulfment and cell motility protein 1 [K12366]
- CAV2 (123606740): caveolin 2 [K12958]
- CAV3 (123605931): caveolin 3 [K12959]
- DOCK1 (123577207): dedicator of cytokinesis protein 1 [K13708]
- MAD2L2 (123597185): mitotic spindle assembly checkpoint protein MAD2B [K13728]
- ARHGAP10 (123591634): Rho GTPase-activating protein 10 [K13736]
- SEPTIN1 (123589525): septin 1 [K13737]
- CD2AP (123608473): CD2-associated protein [K13738]
- ARHGEF26 (123611368): Rho guanine nucleotide exchange factor 26 [K13744]
- SEPTIN12 (123589176): septin 3/9/12 [K16938]
- SEPTIN3 (123590425): septin 3/9/12 [K16938]
- SEPTIN9 (123604607): septin 3/9/12 [K16938]
- SEPTIN6 (123595392): septin 6/8/11 [K16939]
- SEPTIN11 (123595814): septin 6/8/11 [K16939]
- SEPTIN8 (123603524): septin 6/8/11 [K16939]
- SEPTIN2 (123599733): septin 2 [K16942]
- ACTR2 (123580871): actin-related protein 2 [K17260]
- SHC2 (123604940): SHC-transforming protein 2 [K17447]
- SHC3 (123592464): SHC-transforming protein 3 [K17448]
- SHC4 (123583052): SHC-transforming protein 4 [K17449]
- ACTR3 (123598833): actin-related protein 3 [K18584]
- ACTR3B (123607149): actin-related protein 3 [K18584]
- ELMO2 (123580088): engulfment and cell motility protein 2 [K18985]
- ELMO3 (123579289): engulfment and cell motility protein 3 [K19241]
- DNM2 (123605287): dynamin 2 [K23484; EC 3.6.5.5]
- WASL (123606790): neural Wiskott-Aldrich syndrome protein [K23612]
